Pathway: DNA replication - Bradyrhizobium guangdongense
KEGG pathway bgq03030
Organism: Bradyrhizobium guangdongense (Prokaryotes > Bacteria > Alphaproteobacteria > Bradyrhizobium)
Derived from the reference map by orthology, which does not show that the pathway is active here.
Class: Genetic Information Processing > Replication and repair

## Genes
* X265_27490: exonuclease [K02342; EC 2.7.7.7]
* X265_01040: DNA polymerase III subunit epsilon [K02342; EC 2.7.7.7]
* X265_20815: DNA polymerase III subunit alpha [K02337; EC 2.7.7.7]
* X265_04440: DNA polymerase III subunit gamma/tau [K02343; EC 2.7.7.7]
* X265_19320: DNA polymerase III subunit delta' [K02341; EC 2.7.7.7]
* X265_01100: DNA polymerase III subunit delta [K02340; EC 2.7.7.7]
* X265_17120: DNA polymerase III subunit chi [K02339; EC 2.7.7.7]
* X265_00010: DNA polymerase III subunit beta [K02338; EC 2.7.7.7]
* X265_16960: replicative DNA helicase [K02314; EC 5.6.2.3]
* X265_31090: DNA primase [K02316; EC 2.7.7.101]
* X265_20085: single-stranded DNA-binding protein [K03111]
* X265_05570: ribonuclease HI [K03469; EC 3.1.26.4]
* X265_03545: ribonuclease HII [K03470; EC 3.1.26.4]
* X265_28445: ribonuclease HII [K03470; EC 3.1.26.4]
* X265_04375: DNA polymerase I [K02335; EC 2.7.7.7]
* X265_10250: DNA ligase (NAD(+)) LigA [K01972; EC 6.5.1.2]
